Organism: Zea mays CML103
Source: MaizeGDB_E2P2_CML103 E2P2 pathway table (computationally predicted pathway/genome database)

Reaction steps:
1. 4 H2O + GTP => 3 H+ + 2 phosphate + 2,5-diamino-6-(5-phospho-D-ribosylamino)pyrimidin-4(3H)-one + formate (EC 3.5.4.25)
   enzyme: GTP cyclohydrolase II, encoded by Zm00021ab034010, Zm00021ab184980, Zm00021ab248110, Zm00021ab248580, Zm00021ab358020
2. H+ + H2O + 2,5-diamino-6-(5-phospho-D-ribosylamino)pyrimidin-4(3H)-one => 5-amino-6-(5-phospho-D-ribosylamino)uracil + ammonium (EC 3.5.4.26)
   enzyme: diaminohydroxyphosphoribosylaminopyrimidine deaminase, encoded by Zm00021ab001180, Zm00021ab001200, Zm00021ab245490
3. 5-amino-6-(5-phospho-D-ribosylamino)uracil + NADPH + H+ => 5-amino-6-(5-phospho-D-ribitylamino)uracil + NADP+ (EC 1.1.1.193)
   enzyme: 5-amino-6-(5-phosphoribosylamino)uracil reductase, encoded by Zm00021ab244480
4. 5-amino-6-(5-phospho-D-ribitylamino)uracil + H2O => 5-amino-6-(D-ribitylamino)uracil + phosphate (EC 3.1.3.104)
   enzyme: 5-amino-6-(5-phospho-D-ribitylamino)uracil phosphatase, encoded by Zm00021ab096400, Zm00021ab286240, Zm00021ab422630, Zm00021ab436960
5. D-ribulose 5-phosphate => H+ + formate + 1-deoxy-L-glycero-tetrulose 4-phosphate (EC 4.1.99.12)
   enzyme: 3,4-dihydroxy-2-butanone-4-phosphate synthase, encoded by Zm00021ab034010, Zm00021ab184980, Zm00021ab248110
6. 5-amino-6-(D-ribitylamino)uracil + 1-deoxy-L-glycero-tetrulose 4-phosphate => H+ + 6,7-dimethyl-8-(1-D-ribityl)lumazine + phosphate + 2 H2O (EC 2.5.1.78)
   enzyme: 6,7-dimethyl-8-ribityllumazine synthase, encoded by Zm00021ab068400, Zm00021ab440260
   follows step 4
7. H+ + 2 6,7-dimethyl-8-(1-D-ribityl)lumazine => 5-amino-6-(D-ribitylamino)uracil + riboflavin (EC 2.5.1.9)
   enzyme: riboflavin synthase, encoded by Zm00021ab417890, Zm00021ab418110
8. ATP + riboflavin => FMN + ADP + H+ (EC 2.7.1.26)
   enzyme: riboflavin kinase, encoded by Zm00021ab282340, Zm00021ab376610
9. FMN + ATP + H+ <=> FAD + diphosphate (EC 2.7.7.2)
   enzyme: FAD synthase, encoded by Zm00021ab128800, Zm00021ab129420, Zm00021ab339150

Genes (22): Zm00021ab034010, Zm00021ab184980, Zm00021ab248110, Zm00021ab248580, Zm00021ab358020, Zm00021ab001180, Zm00021ab001200, Zm00021ab245490, Zm00021ab244480, Zm00021ab096400, Zm00021ab286240, Zm00021ab422630, Zm00021ab436960, Zm00021ab068400, Zm00021ab440260, Zm00021ab417890, Zm00021ab418110, Zm00021ab282340, Zm00021ab376610, Zm00021ab128800, Zm00021ab129420, Zm00021ab339150

The pathway described above is: flavin biosynthesis I (bacteria and plants)

Identifier: RIBOSYN2-PWY
Synonyms: riboflavin, FMN and FAD biosynthesis; vitamin B2 biosynthesis
Pathway class: Flavin Biosynthesis
Evidence in the reference record: experimental

Summary (from the reference record of this pathway):
General background: Riboflavin (vitamin B2) is produced exclusively in microorganisms and plants and has to be taken up by humans through their diet. In addition, a large amount of riboflavin is manufactured biotechnically to satisfy the need for this vitamin in human and animal nutrition and as a food colorant [PMID 16010344]. Riboflavin is the precursor for the flavocoenzymes FMN and FAD which constitute essential cofactors in crucial life processes in all organisms such as electron transport, photosynthesis, fatty acid oxidation and vitamin metabolism [PMID 16183635]. About the pathway: The biosynthesis of riboflavin is fed by two branches and is built from one molecule of GTP and two molecules of ribulose 5-phosphate. The first committed step in the pathway is catalyzed by GTP cyclohydrolase II which is a bifunctional enzyme also expressing 3,4-dihydroxy-2-butanone 4-phosphate synthase activity. Therefore the enzyme catalyzes the first steps in both branches, i.e. the formation of the pyrimidine and of the carbohydrate from GTP and ribulose-5-phosphate, respectively [PMID 7642114] [PMID 10783978]. The deamination of the reaction product 2,5-diamino-6-ribosylamino-4(3H)-pyrimidinone 5'-phosphate to form 5-amino-6-ribosylamino-2,4(1H,3H)-pyrimidinedione 5'-phosphate is carried out by diaminohydroxyphosphoribosylaminopyrimidine deaminase which activity has been demonstrated in Arabidopsis thaliana [PMID 15208317]. The further metabolization to 5-amino-6-ribitylamino-2,4(1H,3H)-pyrimidinedione occurs by the consecutive action of a reductase and a phosphatase which both have not yet been identified in Arabidopsis. The condensation of that pyrimidine derivative with 3,4-dihydroxy-2-butanone-4-phosphate (from the ribulose 5-phosphate branch) to afford 6,7-dimethyl-8-ribityllumazine is carried out by 6,7-dimethyl-8-ribityllumazine (DMRL) synthase [PMID 10419541], an enzyme with a complex structure of 60 identical 16.5-kDa subunits [PMID 10595538]. The following dismutation of 6,7-dimethyl-8-ribityllumazine to form riboflavin is catalyzed by riboflavin synthase. The dismutation side-product 5-amino-6-ribitylamino-2,4(1H,3H)-pyrimidinedione is than recycled and fed back to the riboflavin biosynthetic route [PMID 15927885]. Beyond the scope of riboflavin biosynthesis the formation of the flavocoenzymes FMN and FAD is catalyzed by two phosphotransferases, i.e. riboflavin kinase and FMN adenylyltransferase, respectively. The former enzyme has been identified and characterized in Arabidopsis actually demonstrating the bifunctional nature of the enzyme as riboflavin synthase/FMN hydrolase [PMID 16183635].
